L-methionine biosynthesis via de novo pathway in Halorubrum salipaludis

Class: Amino-acid biosynthesis. Proteins placed by automatic annotation (unreviewed entries).

Sub-pathway: L-homoserine from L-aspartate
Step 1 of 3: aspartate kinase (EC 2.7.2.4). Genes: CK500_09730 (A0A2A2FGT9)
  L-aspartate + ATP = 4-phospho-L-aspartate + ADP [RHEA:23776]

Sub-pathway: O-acetyl-L-homoserine from L-homoserine
Step 1 of 1: homoserine O-acetyltransferase (EC 2.3.1.31). Genes: metX (CK500_16125, A0A2A2F2B7)
  L-homoserine + acetyl-CoA = O-acetyl-L-homoserine + CoA [RHEA:13701]

Not placed at a step:
Other members. Genes: CK500_01865 (A0A2A2FIX9)
